Pathway: Alanine, aspartate and glutamate metabolism - Endozoicomonas euniceicola
KEGG pathway eei00250
Organism: Endozoicomonas euniceicola (Prokaryotes > Bacteria > other Gammaproteobacteria > Endozoicomonas)
Derived from the reference map by orthology, which does not show that the pathway is active here.
Class: Metabolism > Amino acid metabolism

[Reactions]
* L-Glutamate <=> Ammonia + 2-Oxoglutarate. L-Glutamate + NAD+ + H2O <=> 2-Oxoglutarate + Ammonia + NADH + H+ (R00243, EC 1.4.1.2). Catalysed by glutamate dehydrogenase: NX720_01960.
* L-Glutamate <=> Ammonia + 2-Oxoglutarate. L-Glutamate + NADP+ + H2O <=> 2-Oxoglutarate + Ammonia + NADPH + H+ (R00248, EC 1.4.1.13). Catalysed by glutamate synthase (NADPH) large chain: gltB (NX720_17545); glutamate synthase (NADPH) small chain: NX720_17550.
* L-Glutamine + 2-Oxoglutarate => L-Glutamate. 2 L-Glutamate + NADP+ <=> L-Glutamine + 2-Oxoglutarate + NADPH + H+ (R00114, EC 1.4.1.13). Catalysed by glutamate synthase (NADPH) large chain: gltB; glutamate synthase (NADPH) small chain: NX720_17550.
* L-Glutamate => L-Glutamine. ATP + L-Glutamate + Ammonia <=> ADP + Orthophosphate + L-Glutamine (R00253, EC 6.3.1.2). Catalysed by glutamine synthetase: glnA (NX720_13495), NX720_17160.
* L-Glutamine => Ammonia + L-Glutamate. L-Glutamine + H2O <=> L-Glutamate + Ammonia (R00256, EC 3.5.1.2, 6.3.5.5). Catalysed by glutaminase: NX720_07920; carbamoyl-phosphate synthase large subunit: carB (NX720_14870); carbamoyl-phosphate synthase small subunit: carA (NX720_14865).
* L-Glutamine => Carbamoyl phosphate. 2 ATP + L-Glutamine + HCO3- + H2O <=> 2 ADP + Orthophosphate + L-Glutamate + Carbamoyl phosphate (R00575, EC 6.3.5.5). Catalysed by carbamoyl-phosphate synthase large subunit: carB; carbamoyl-phosphate synthase small subunit: carA.
* L-Glutamine => D-Glucosamine 6-phosphate. L-Glutamine + D-Fructose 6-phosphate <=> L-Glutamate + D-Glucosamine 6-phosphate (R00768, EC 2.6.1.16). Catalysed by glutamine---fructose-6-phosphate transaminase (isomerizing): glmS (NX720_09765).
* L-Glutamine => 5-Phosphoribosylamine. 5-Phosphoribosylamine + Diphosphate + L-Glutamate <=> L-Glutamine + 5-Phospho-alpha-D-ribose 1-diphosphate + H2O (R01072, EC 2.4.2.14). Catalysed by amidophosphoribosyltransferase: purF (NX720_00310).
* (S)-1-Pyrroline-5-carboxylate <=> L-Glutamate. (S)-1-Pyrroline-5-carboxylate + NAD+ + 2 H2O <=> L-Glutamate + NADH + H+ (R00707, EC 1.2.1.88). Catalysed by RHH-type transcriptional regulator, proline utilization regulon repressor / proline dehydrogenase / delta 1-pyrroline-5-carboxylate dehydrogenase: putA (NX720_15180).
* (S)-1-Pyrroline-5-carboxylate <=> L-Glutamate. (S)-1-Pyrroline-5-carboxylate + NADP+ + 2 H2O <=> L-Glutamate + NADPH + H+ (R00708, EC 1.2.1.88). Catalysed by RHH-type transcriptional regulator, proline utilization regulon repressor / proline dehydrogenase / delta 1-pyrroline-5-carboxylate dehydrogenase: putA.
* L-Alanine <=> Pyruvate. L-Alanine + 2-Oxoglutarate <=> Pyruvate + L-Glutamate (R00258, EC 2.6.1.2). Catalysed by alanine-synthesizing transaminase: NX720_19445.
* Pyruvate => L-Alanine. L-Alanine + NAD+ + H2O <=> Pyruvate + Ammonia + NADH + H+ (R00396, EC 1.4.1.1). Catalysed by alanine dehydrogenase: ald (NX720_04400).
* L-Alanine => Pyruvate. L-Alanine + Glyoxylate <=> Pyruvate + Glycine (R00369, EC 2.6.1.44). Catalysed by alanine-glyoxylate transaminase / serine-glyoxylate transaminase / serine-pyruvate transaminase: NX720_02075.
* L-Aspartate <=> Oxaloacetate. L-Aspartate + 2-Oxoglutarate <=> Oxaloacetate + L-Glutamate (R00355, EC 2.6.1.1). Catalysed by aspartate aminotransferase: NX720_22835, NX720_16140.
* L-Aspartate => Oxaloacetate. L-Aspartate + H2O + Oxygen <=> Oxaloacetate + Ammonia + Hydrogen peroxide (R00357, EC 1.4.3.16). Catalysed by L-aspartate oxidase: nadB (NX720_01005).
* L-Aspartate => L-Alanine. L-Aspartate <=> L-Alanine + CO2 (R00397, EC 4.1.1.12). Catalysed by aspartate 4-decarboxylase: NX720_01410.
* L-Asparagine => L-Aspartate. L-Asparagine + H2O <=> L-Aspartate + Ammonia (R00485, EC 3.5.1.1). Catalysed by L-asparaginase: ansA (NX720_00735).
* L-Aspartate => Fumarate. L-Aspartate <=> Fumarate + Ammonia (R00490, EC 4.3.1.1). Catalysed by aspartate ammonia-lyase: aspA (NX720_20500), NX720_24105.
* L-Aspartate => N6-(1,2-Dicarboxyethyl)-AMP. GTP + IMP + L-Aspartate <=> GDP + Orthophosphate + N6-(1,2-Dicarboxyethyl)-AMP (R01135, EC 6.3.4.4). Catalysed by adenylosuccinate synthase: NX720_08285.
* N6-(1,2-Dicarboxyethyl)-AMP => Fumarate. N6-(1,2-Dicarboxyethyl)-AMP <=> Fumarate + AMP (R01083, EC 4.3.2.2). Catalysed by adenylosuccinate lyase: purB (NX720_23645).
* L-Aspartate => N-Carbamoyl-L-aspartate. Carbamoyl phosphate + L-Aspartate <=> Orthophosphate + N-Carbamoyl-L-aspartate (R01397, EC 2.1.3.2). Catalysed by aspartate carbamoyltransferase catalytic subunit: pyrB (NX720_16190); aspartate carbamoyltransferase regulatory subunit: pyrI (NX720_16195).
* L-Aspartate => N-(L-Arginino)succinate. ATP + L-Citrulline + L-Aspartate <=> AMP + Diphosphate + N-(L-Arginino)succinate (R01954, EC 6.3.4.5). Catalysed by argininosuccinate synthase: NX720_02640.
* N-(L-Arginino)succinate => Fumarate. N-(L-Arginino)succinate <=> Fumarate + L-Arginine (R01086, EC 4.3.2.1). Catalysed by argininosuccinate lyase: argH (NX720_08810).
